EMBL GEMs Erwinia mallotivora BT MARDI: Glycolysis / Gluconeogenesis
Organism: Erwinia mallotivora BT MARDI
22 reactions and 35 genes.
The model file names no subsystems; reactions are grouped by the subsystem or pathway that their identifiers have in BiGG, VMH, KEGG or MetaCyc, so a group may be only a fragment of its pathway.

- Ethanol + NADP+ <-> Acetaldehyde + H+ + NADPH in the cytosol. Alcohol dehydrogenase (ethanol, NADP) (EC 1.1.1.1, 1.1.1.184, 1.1.1.2), encoded by WP_034934026.1 or WP_034937130.1.
- D-Glycerate 2-phosphate <-> H2O + Phosphoenolpyruvate in the cytosol. Enolase (EC 4.2.1.11), encoded by eno [WP_034938499_1] or WP_034940275.1.
- ADP + H+ + Phosphoenolpyruvate -> ATP + Pyruvate in the cytosol. Pyruvate kinase (EC 2.7.1.40), encoded by WP_034935838.1 or WP_034936183.1 or WP_034939330.1.
- CoA + NAD+ + Pyruvate -> Acetyl-CoA + CO2 + NADH in the cytosol. Pyruvate dehydrogenase (EC 2.3.1.12), encoded by lpdA [WP_034936579_1] and WP_034936582.1 and aceE [WP_034936585_1].
- ATP + H2O + Pyruvate -> AMP + 2 H+ + Phosphoenolpyruvate + Phosphate in the cytosol. Phosphoenolpyruvate synthase (EC 2.7.9.2), encoded by WP_034936160.1.
- D-Glucose 1-phosphate + H2O -> D-Glucose + Phosphate in the periplasm. Glucose-1-phosphatase (EC 3.1.3.10), encoded by WP_034941344.1.
- D-Glycerate 2-phosphate <-> 3-Phospho-D-glycerate in the cytosol. Phosphoglycerate mutase (EC 5.4.2.12), encoded by WP_034935918.1 or WP_034939704.1 or gpmA [WP_034941572_1].
- 3-Phospho-D-glycerate + ATP <-> 3-Phospho-D-glyceroyl phosphate + ADP in the cytosol. Phosphoglycerate kinase (EC 2.7.2.3), encoded by pgk [WP_034940089_1].
- Glyceraldehyde 3-phosphate + NAD+ + Phosphate <-> 3-Phospho-D-glyceroyl phosphate + H+ + NADH in the cytosol. Glyceraldehyde-3-phosphate dehydrogenase (EC 1.2.1.59), encoded by WP_034941014.1.
- D-Fructose 1,6-bisphosphate <-> Dihydroxyacetone phosphate + Glyceraldehyde 3-phosphate in the cytosol. Fructose-bisphosphate aldolase (EC 4.1.2.13), encoded by WP_034937827.1 or fbaA [WP_034940086_1].
- Dihydroxyacetone phosphate <-> Glyceraldehyde 3-phosphate in the cytosol. Triose-phosphate isomerase (EC 5.3.1.1), encoded by WP_034935243.1.
- D-Fructose 1,6-bisphosphate + H2O -> D-Fructose 6-phosphate + Phosphate in the cytosol. Fructose-bisphosphatase (EC 3.1.3.11), encoded by glpX [WP_034935250_1] or fbp [WP_034939845_1].
- ATP + D-Fructose 6-phosphate -> ADP + D-Fructose 1,6-bisphosphate + H+ in the cytosol. Phosphofructokinase (EC 2.7.1.11), encoded by pfkA [WP_034935217_1].
- D-Glucose 6-phosphate <-> D-Fructose 6-phosphate in the cytosol. Glucose-6-phosphate isomerase (EC 5.3.1.9), encoded by pgi [WP_034935040_1].
- D-Glucose 1-phosphate + H2O -> D-Glucose + Phosphate in the cytosol. Glucose-1-phosphatase (EC 3.1.3.10), encoded by WP_034941344.1.
- ATP + D-Glucose -> ADP + D-Glucose 6-phosphate + H+ in the cytosol. Hexokinase (D-glucose:ATP) (EC 2.7.1.2), encoded by OCH36_RS16465 [WP_034934520_1] or mlc [WP_034935919_1] or glk [WP_034938233_1] or WP_034941671.1.
- Glycogen -> Branching glycogen in the cytosol. 1,4-alpha-glucan branching enzyme (glycogen -> bglycogen) (EC 2.4.1.18), encoded by glgB [WP_034934247_1].
- Branching glycogen + Phosphate -> D-Glucose 1-phosphate in the cytosol. Glycogen phosphorylase (EC 2.4.1.1), encoded by WP_034934232.1 or WP_034934241.1.
- ATP + D-Glucose 1-phosphate + H+ -> ADPglucose + Diphosphate in the cytosol. Glucose-1-phosphate adenylyltransferase (EC 2.7.7.27), encoded by WP_034934244.1.
- ADPglucose -> ADP + Glycogen + H+ in the cytosol. Glycogen synthase (ADPGlc) (EC 2.4.1.21), encoded by WP_034934243.1 or WP_034935331.1.
- Glycogen + Phosphate -> D-Glucose 1-phosphate in the cytosol. Glycogen phosphorylase, encoded by WP_034934232.1 or WP_034934241.1.
- Branching glycogen -> Glycogen in the cytosol. Glycogen debranching enzyme (bglycogen -> glycogen) (EC 2.4.1.18), encoded by WP_034934246.1.

Genes: WP_034934026.1, WP_034937130.1, eno, WP_034940275.1, WP_034937827.1, fbaA, glpX, fbp, WP_034941344.1, WP_034941014.1, glgB, WP_034934232.1, WP_034934241.1, WP_034934243.1, WP_034935331.1, WP_034934246.1, WP_034934244.1, OCH36_RS16465, mlc, glk, WP_034941671.1, lpdA, WP_034936582.1, aceE, pfkA, pgi, pgk, WP_034935918.1, WP_034939704.1, gpmA, WP_034936160.1, WP_034935838.1, WP_034936183.1, WP_034939330.1, WP_034935243.1